Organism: Canis lupus familiaris

Ligands in cell-cell communication lists:
1. NRXN1: listed by ConnectomeDB2025; inferred from the human pair; PMID 20537373

Receptor: CBLN1